MapMan bin: RNA processing > ribonuclease activities > RNA-dependent RNase P complex > component RPP14/POP5
Species: Zea mays
Database: MapMan bin assignment (PLAZA 5.0)
Identifier: 16.6.3.5
Parent bin: RNA processing > ribonuclease activities > RNA-dependent RNase P complex

Genes assigned to this bin (1):
- LOC100279072 (uncharacterized LOC100279072)
